Lipooligosaccharide biosynthesis in Pandoraea anhela

Class: Bacterial outer membrane biogenesis. Proteins placed by automatic annotation (unreviewed entries).

Other members. Genes: PAN31108_03860 (A0A5E4XGR8)
